Pentose phosphate pathway in Pseudomonas guineae LMG 24016
Subsystem of EMBL GEMs Pseudomonas guineae LMG 24016, a genome-scale metabolic model of Pseudomonas guineae LMG 24016. It holds 11 reactions and 10 genes.
The model file names no subsystems; reactions are grouped by the subsystem or pathway that their identifiers have in BiGG, VMH, KEGG or MetaCyc, so a group may be only a fragment of its pathway.

- D-Glucose 6-phosphate + NADP+ <-> 6-phospho-D-glucono-1,5-lactone + H+ + NADPH in the cytosol. Glucose 6-phosphate dehydrogenase (EC 1.1.1.49), encoded by WP_090241099.1.
- 6-phospho-D-glucono-1,5-lactone + H2O -> 6-Phospho-D-gluconate + H+ in the cytosol. 6-phosphogluconolactonase (EC 3.1.1.31), encoded by WP_090243025.1.
- 6-Phospho-D-gluconate -> 2-Dehydro-3-deoxy-D-gluconate 6-phosphate + H2O in the cytosol. 6-phosphogluconate dehydratase (EC 4.2.1.12), encoded by WP_090240870.1 or WP_090243023.1.
- 2-Dehydro-3-deoxy-D-gluconate 6-phosphate -> Glyceraldehyde 3-phosphate + Pyruvate in the cytosol. 2-dehydro-3-deoxy-phosphogluconate aldolase (EC 4.1.2.55), encoded by WP_090243021.1.
- Glyceraldehyde 3-phosphate + Sedoheptulose 7-phosphate <-> D-Erythrose 4-phosphate + D-Fructose 6-phosphate in the cytosol. Transaldolase (EC 2.2.1.2), encoded by WP_090242494.1.
- D-Erythrose 4-phosphate + D-Xylulose 5-phosphate <-> D-Fructose 6-phosphate + Glyceraldehyde 3-phosphate in the cytosol. Transketolase (EC 2.2.1.1), encoded by WP_090240377.1.
- Alpha-D-Ribose 5-phosphate + D-Xylulose 5-phosphate <-> Glyceraldehyde 3-phosphate + Sedoheptulose 7-phosphate in the cytosol. Transketolase (EC 2.2.1.1), encoded by WP_090240377.1.
- D-Glucose 6-phosphate <-> Beta D glucose 6 phosphate in the cytosol. Glucose 6 phosphate isomerase (EC 5.3.1.9), encoded by WP_090243792.1.
- NADP+ + Beta D glucose 6 phosphate -> 6-phospho-D-glucono-1,5-lactone + H+ + NADPH in the cytosol. Beta-D-Glucose-6-phosphate NADP+ 1-oxoreductase (EC 1.1.1.49), encoded by WP_090241099.1.
- Alpha-D-Ribose 5-phosphate <-> D-Ribulose 5-phosphate in the cytosol. Ribose-5-phosphate isomerase (EC 5.3.1.6), encoded by WP_090240545.1.
- D-Ribulose 5-phosphate <-> D-Xylulose 5-phosphate in the cytosol. Ribulose 5-phosphate 3-epimerase (EC 5.1.3.1), encoded by WP_090243967.1.

Genes: WP_090243021.1, WP_090240870.1, WP_090243023.1, WP_090241099.1, WP_090243792.1, WP_090243025.1, WP_090243967.1, WP_090240545.1, WP_090242494.1, WP_090240377.1